Organism: Niallia endozanthoxylica. Proteins placed by automatic annotation (unreviewed entries).

Sub-pathway: (S)-dihydroorotate from bicarbonate
Step 1 of 3: carbamoyl-phosphate synthase (glutamine-hydrolyzing) (EC 6.3.5.5); glutaminase (EC 3.5.1.2). Genes: carA (F4V44_08635, A0A5J5HVI8), carA (F4V44_05955, A0A5J5HX18)
  hydrogencarbonate + L-glutamine + 2 ATP + H2O = carbamoyl phosphate + L-glutamate + 2 ADP + phosphate + 2 H(+) [RHEA:18633]
  L-glutamine + H2O = L-glutamate + NH4(+) [RHEA:15889]
Step 1 of 3: carbamoyl-phosphate synthase (glutamine-hydrolyzing) (EC 6.3.5.5); carbamoyl-phosphate synthase (ammonia) (EC 6.3.4.16). Genes: carB (F4V44_08630, A0A5J5HTS4), carB (F4V44_05960, A0A5J5HX38)
  hydrogencarbonate + L-glutamine + 2 ATP + H2O = carbamoyl phosphate + L-glutamate + 2 ADP + phosphate + 2 H(+) [RHEA:18633]
  hydrogencarbonate + NH4(+) + 2 ATP = carbamoyl phosphate + 2 ADP + phosphate + 2 H(+) [RHEA:18029]
Step 2 of 3: aspartate carbamoyltransferase (EC 2.1.3.2). Genes: pyrB (F4V44_08645, A0A5J5HTT5)
  carbamoyl phosphate + L-aspartate = N-carbamoyl-L-aspartate + phosphate + H(+) [RHEA:20013]
Step 3 of 3: dihydroorotase (EC 3.5.2.3). Genes: pyrC (F4V44_08640, A0A5J5HWC4)
  (S)-dihydroorotate + H2O = N-carbamoyl-L-aspartate + H(+) [RHEA:24296]

Sub-pathway: orotate from (S)-dihydroorotate (NAD(+) route)
Step 1 of 1: dihydroorotate dehydrogenase (NAD(+)) (EC 1.3.1.14). Genes: pyrD (F4V44_08620, A0A5J5HXW5)
  (S)-dihydroorotate + NAD(+) = orotate + NADH + H(+) [RHEA:13513]
  (S)-dihydroorotate + A = orotate + AH2 [RHEA:18073]

Sub-pathway: UMP from orotate
Step 1 of 2: orotate phosphoribosyltransferase (EC 2.4.2.10). Genes: pyrE (F4V44_08610, A0A5J5HXV8)
  orotidine 5'-phosphate + diphosphate = orotate + 5-phospho-alpha-D-ribose 1-diphosphate [RHEA:10380]
Step 2 of 2: orotidine-5'-phosphate decarboxylase (EC 4.1.1.23). Genes: pyrF (F4V44_08615, A0A5J5HW56)
  orotidine 5'-phosphate + H(+) = UMP + CO2 [RHEA:11596]

Not placed at a step:
Other members. Genes: pyrK (F4V44_08625, A0A5J5HU80)

Pathway: UMP biosynthesis via de novo pathway (pyrimidine metabolism) in Niallia endozanthoxylica.
